Pathway: Inositol phosphate metabolism - Yersinia kristensenii
KEGG pathway yki00562
Organism: Yersinia kristensenii (Prokaryotes > Bacteria > Enterobacteria > Yersinia)
Genes are placed on KEGG's reference pathway by orthology. The organism may not use every step.
Class: Metabolism > Carbohydrate metabolism

## Reactions
1D-myo-Inositol 3-phosphate => myo-Inositol. 1D-myo-Inositol 3-phosphate + H2O <=> myo-Inositol + Orthophosphate (R01187, EC 3.1.3.25). Catalysed by myo-inositol-1(or 4)-monophosphatase: suhB (HRD70_10020).
1-Phosphatidyl-D-myo-inositol => Inositol 1-phosphate. 1-Phosphatidyl-D-myo-inositol + H2O <=> Inositol 1-phosphate + 1,2-Diacyl-sn-glycerol (R03332, EC 4.6.1.13). Catalysed by 1-phosphatidylinositol phosphodiesterase: HRD70_15135.
Inositol 1-phosphate => myo-Inositol. Inositol 1-phosphate + H2O <=> myo-Inositol + Orthophosphate (R01185, EC 3.1.3.25). Catalysed by myo-inositol-1(or 4)-monophosphatase: suhB.
myo-Inositol <=> 2,4,6/3,5-Pentahydroxycyclohexanone. myo-Inositol + NAD+ <=> 2,4,6/3,5-Pentahydroxycyclohexanone + NADH + H+ (R01183, EC 1.1.1.18). Catalysed by myo-inositol 2-dehydrogenase / D-chiro-inositol 1-dehydrogenase: HRD70_03555.
2,4,6/3,5-Pentahydroxycyclohexanone <=> 3D-3,5/4-Trihydroxycyclohexane-1,2-dione. 2,4,6/3,5-Pentahydroxycyclohexanone <=> 3D-3,5/4-Trihydroxycyclohexane-1,2-dione + H2O (R02782, EC 4.2.1.44). Catalysed by inosose dehydratase: iolE (HRD70_03545).
3D-3,5/4-Trihydroxycyclohexane-1,2-dione => 5-Deoxy-D-glucuronate. 3D-3,5/4-Trihydroxycyclohexane-1,2-dione + H2O <=> 5-Deoxy-D-glucuronate (R08603, EC 3.7.1.22). Catalysed by 3D-(3,5/4)-trihydroxycyclohexane-1,2-dione acylhydrolase (decyclizing): iolD (HRD70_03560).
5-Deoxy-D-glucuronate <=> 2-Deoxy-5-keto-D-gluconic acid (R08503, EC 5.3.1.30). Catalysed by 5-deoxy-glucuronate isomerase: iolB (HRD70_03575).
2-Deoxy-5-keto-D-gluconic acid => 2-Deoxy-5-keto-D-gluconic acid 6-phosphate. 2-Deoxy-5-keto-D-gluconic acid + ATP <=> 2-Deoxy-5-keto-D-gluconic acid 6-phosphate + ADP (R05661, EC 2.7.1.92). Catalysed by 5-dehydro-2-deoxygluconokinase: iolC (HRD70_03565).
3-Oxopropanoate => Acetyl-CoA. 3-Oxopropanoate + CoA + NAD+ <=> Acetyl-CoA + CO2 + NADH + H+ (R00705, EC 1.2.1.18, 1.2.1.27). Catalysed by malonate-semialdehyde dehydrogenase (acetylating) / methylmalonate-semialdehyde dehydrogenase: HRD70_03580.
3-Oxopropanoate => Acetyl-CoA. 3-Oxopropanoate + CoA + NADP+ <=> Acetyl-CoA + CO2 + NADPH + H+ (R00706, EC 1.2.1.18). Catalysed by malonate-semialdehyde dehydrogenase (acetylating) / methylmalonate-semialdehyde dehydrogenase: HRD70_03580.
Glycerone phosphate => D-Glyceraldehyde 3-phosphate. D-Glyceraldehyde 3-phosphate <=> Glycerone phosphate (R01015, EC 5.3.1.1). Catalysed by triosephosphate isomerase (TIM): tpiA (HRD70_04980).
myo-Inositol 4-phosphate => myo-Inositol. myo-Inositol 4-phosphate + H2O <=> myo-Inositol + Orthophosphate (R01186, EC 3.1.3.25). Catalysed by myo-inositol-1(or 4)-monophosphatase: suhB.
Phytic acid => Inositol 1,2,3,5,6-pentakisphosphate. Phytic acid + H2O <=> Inositol 1,2,3,5,6-pentakisphosphate + Orthophosphate (R03372, EC 3.1.3.26). Catalysed by 4-phytase / acid phosphatase: HRD70_18130.
1D-chiro-Inositol <=> 1-Keto-D-chiro-inositol. 1D-chiro-Inositol + NAD+ <=> 1-Keto-D-chiro-inositol + NADH + H+ (R09951, EC 1.1.1.369). Catalysed by myo-inositol 2-dehydrogenase / D-chiro-inositol 1-dehydrogenase: HRD70_03555.
1-Keto-D-chiro-inositol <=> 2,4,6/3,5-Pentahydroxycyclohexanone (R09952, EC 5.3.99.11). Catalysed by 2-keto-myo-inositol isomerase: HRD70_03585.
